Innate Immune System

Organism: Caenorhabditis elegans
Source: Reactome R-CEL-168249; GO: innate immune response (GO:0045087)

Inferred computationally, by protein orthology, from the curated human pathway; names of forms and residue numbers follow that pathway's proteins.

Part of: Immune System
Child pathways:
- Fcgamma receptor (FCGR) dependent phagocytosis
- DDX58/IFIH1-mediated induction of interferon-alpha/beta
- Toll-like Receptor Cascades
- Neutrophil degranulation
- FXIIa activates plasma kallikrein-kinin system
- Activation of inflammatory caspases
- Nucleotide-binding domain, leucine rich repeat containing receptor (NLR) signaling pathways
- Antimicrobial peptides
- Fc epsilon receptor (FCERI) signaling
- C-type lectin receptors (CLRs)
- Cytosolic sensors of pathogen-associated DNA
- ROS and RNS production in phagocytes

Participating genes (sub-pathways included) (539): A0A2C9C3L3, AH9.4, B0546.3, B0563.7, C01B10.9, C03B1.13, C03B1.7, C05C9.1, C06E8.5, C06G1.1, C07A4.2, C07A4.3, C08G9.2, C15H9.11, C16C8.14, C16C8.16, C16C8.4, C25G4.17, C28G1.2, C33G3.4, C35A11.4, C42D8.1, C45B2.6, C46H11.3, C49C3.10, C53D6.7, C55C3.1, CELE_F44E5.4, D1081.4, D2062.1, E04F6.4, F01G10.10, F07A5.4, F09E5.3, F09G2.8, F10D11.6, F11D5.5, F11D5.7, F11G11.5, F13B12.2, F13H10.6, F15D3.4, F25G6.8, F26G1.1, F27D9.13, F27D9.7, F28C10.3, F28H1.4, F33D4.4, F35A5.8, F40H6.5, F41C6.4, F44A2.3, F44E2.10, F44G3.7, F47B3.3, F47E1.2, F47E1.4, F48E3.2, F52C6.2, F52C6.3, F53B1.8, F53H8.3, F58D5.2, F58E2.5, H27A22.1, K02G10.5, K03A1.4, K04G2.9, K08F9.1, K08H10.6, K09C4.1, K09C4.4, K09C4.5, K09G1.1, Q20256, R04B3.2, R09B5.11, R09H10.3, R11H6.5, T05C3.6, T09B4.4, T10B10.8, T10H10.2, T12G3.2, T15B7.1, T19C3.5, T21B6.3, T22D1.3, T27C10.9, W03G11.3, W04B5.5, W08E12.7, Y105E8B.9, Y106G6H.14, Y16B4A.2, Y32F6B.1, Y37A1A.3, Y39B6A.41, Y39E4B.5, Y42H9AR.2, Y47G6A.14, Y48G8AL.15, Y50D7A.10, Y50D7A.13, Y51A2D.13, Y51B9A.9, Y55F3AM.5, Y57G11C.1147, Y57G11C.33, Y61A9LA.1, Y66D12A.24, Y69A2AL.2, Y70G10A.3, Y73C8B.5, ZC266.1, ZC513.2, ZK669.5, ZK686.3, ZK697.8, ZK757.10, ZK829.9, aagr-2, abi-1, abl-1, abt-2, abt-4, abt-5, acl-2, acly-1, acly-2, acp-1, acr-12, acr-2, acr-3, acr-6, acr-8, acs-20, acs-22, act-2, adm-2, aex-1, aex-4, aex-6, agl-1, aldo-1, aldo-2, alh-4, aman-1, ampd-1, amph-1, anp-1, apa-2, aph-2, aprt-1, apy-1, argn-1, arl-8, arp-1, arp-11, arrd-10, arrd-15, arrd-6, arx-1, arx-2, arx-3, arx-4, arx-5, arx-6, arx-7, asah-1, asp-4, atad-3, atf-7, atg-7, bar-1, ben-1, bgal-1, bgal-2, cal-1, cal-2, cal-3, cal-4, cand-1, cas-1, cct-2, cct-8, cdc-42, cdc-48.2, cdd-2, cdh-4, cdk-12, ced-10, ced-3, ced-5, ced-7, cfh-1, chat-1, cht-1, cht-3, cht-4, chtl-1, cku-70, cku-80, clec-161, clec-185, clp-1, clp-3, clp-4, clp-6, clp-7, cmd-1, cnb-1, cof-2, copb-1, cpi-2, cpl-1, cpr-9, cpz-1, crh-1, cri-2, ctl-3, ctsa-1.1, ctsa-1.2, ctsa-2, ctsa-3.2, ctsa-4.2, cubn-1, cyk-1, cyld-1, cyn-1, ddl-2, deb-1, dep-1, dhc-1, dlc-1, dli-1, dnj-14, dnj-7, dpf-5, drh-3, dylt-1, eef-1A.1, eef-2, eel-1, ensh-1, erp-44.1, fdgt-1, fdgt-2, fos-1, frm-8, ftn-1, ftn-2, gck-4, gdi-1, gex-2, gex-3, glo-4, gpi-1, gsnl-1, gst-1, gyg-1, gyg-2, heh-1, herc-1, heri-1, hex-1, hmg-1.1, hmp-2, hop-1, hpo-19, hpo-28, hsp-1, hsp-90, hxk-1, hxk-2, hxk-3, ida-1, idh-1, iglr-2, imb-1, ina-1, istr-1, jac-1, jkk-1, jnk-1, kcmf-1, kgb-1, kgb-2, kin-10, kin-32, laf-1, lat-1, lat-2, lbp-5, lbp-6, lbp-7, lbp-8, lbp-9, let-502, let-60, lev-1, lev-8, lgc-20, lgc-21, lgc-22, lgc-27, lin-45, lip-1, lmp-1, lmp-2, lmtr-2, lmtr-3, lon-1, ltah-1.1, lyst-1, mak-1, mak-2, max-2, mboa-2, mec-2, mek-1, mif-1, mkk-4, mlt-7, mlt-8, mop-25.1, mop-25.2, mop-25.3, mpk-1, mpk-2, mre-11, mth-1, mth-2, nck-1, ndk-1, nduc-2, nemt-1, nep-12, nep-5, nex-3, nfm-1, npr-14, npr-21, npr-27, npr-32, nprt-1, nrf-5, nssp-38, ostb-1, pac-1, pak-1, pas-2, pas-5, pat-10, pat-2, pat-3, pbs-2, pcp-5, pdxk-1, pes-7, pfk-1.1, pfk-1.2, pges-2, pgm-1, pgm-2, pkc-1, plc-3, pld-1, pmk-1, pmk-2, pmk-3, pnp-1, pqn-84, prdx-6, ptp-2, ptp-3, pxn-1, pxn-2, pygl-1, pyk-1, pyk-2, rab-10, rab-14, rab-18, rab-3, rab-37, rab-5, rab-6.1, rab-6.2, rab-7, rabr-2, rap-1, rap-2, rap-3, rha-1, rho-1, ric-4, rme-8, rnst-2, rpn-1, rpn-11, rpn-2, rpn-3, rpn-5, rpn-6.1, rpn-7, rpn-8, rpn-9, rpt-1, rpt-5, rskn-1, rskn-2, sacy-1, sax-3, sax-7, scl-1, scl-10, scl-11, scl-12, scl-13, scl-14, scl-15, scl-17, scl-18, scl-19, scl-2, scl-20, scl-21, scl-23, scl-27, scl-3, scl-5, scl-6, scl-7, scl-8, scl-9, scm-1, sek-1, sek-3, sek-4, sek-5, sel-12, sem-5, sft-4, skpo-1, skpo-2, skpo-3, slcf-2, smf-1, smf-2, smf-3, snap-29, snb-1, snb-2, snb-5, snb-6, snb-7, sng-1, spc-1, spe-4, spe-5, spp-10, spv-1, src-1, src-2, srp-1, srp-2, srp-3, srp-6, srp-7, srp-8, sta-1, sta-2, strd-1, sul-3, sup-17, tag-120, tag-275, tag-325, tat-1, tat-2, tax-6, tbb-1, tbb-2, tbb-4, tbb-6, tbc-10, timp-1, tli-1, tmyb-1, tnc-2, tpa-1, trpp-1, trx-1, tsp-12, tsp-18, tsp-19, tsp-6, tsp-7, ttm-5, uba-1, ubc-18, ubq-1, ubq-2, ubr-4, unc-101, unc-122, unc-29, unc-32, unc-38, unc-63, unc-71, vap-1, vap-2, vha-10, vha-11, vha-12, vha-13, vha-14, vha-15, vha-16, vha-17, vha-2, vha-20, vha-4, vha-5, vha-6, vha-7, vha-8, vha-9, vpr-1, wrm-1, wve-1, xbx-6, zip-11, zmp-2, zmp-3, zmp-5